Riboflavin biosynthesis in Kitasatospora viridis

Class: Cofactor biosynthesis. Proteins placed by automatic annotation (unreviewed entries).

Sub-pathway: 2-hydroxy-3-oxobutyl phosphate from D-ribulose 5-phosphate
Step 1 of 1: 3,4-dihydroxy-2-butanone-4-phosphate synthase (EC 4.1.99.12); GTP cyclohydrolase II (EC 3.5.4.25). Genes: ribBA (FHX73_1586, A0A561SF14)
  D-ribulose 5-phosphate = (2S)-2-hydroxy-3-oxobutyl phosphate + formate + H(+) [RHEA:18457]
  GTP + 4 H2O = 2,5-diamino-6-hydroxy-4-(5-phosphoribosylamino)-pyrimidine + formate + 2 phosphate + 3 H(+) [RHEA:23704]

Sub-pathway: 5-amino-6-(D-ribitylamino)uracil from GTP
Step 1 of 4: GTP cyclohydrolase II (EC 3.5.4.25). Genes: FHX73_115308 (A0A561UPW9)
  GTP + 4 H2O = 2,5-diamino-6-hydroxy-4-(5-phosphoribosylamino)-pyrimidine + formate + 2 phosphate + 3 H(+) [RHEA:23704]

Sub-pathway: riboflavin from 2-hydroxy-3-oxobutyl phosphate and 5-amino-6-(D-ribitylamino)uracil
Step 1 of 2: 6,7-dimethyl-8-ribityllumazine synthase (EC 2.5.1.78). Genes: ribH (FHX73_1587, A0A561SF21)
  (2S)-2-hydroxy-3-oxobutyl phosphate + 5-amino-6-(D-ribitylamino)uracil = 6,7-dimethyl-8-(1-D-ribityl)lumazine + phosphate + 2 H2O + H(+) [RHEA:26152]
